Organism: Vanrija humicola. Proteins placed by automatic annotation (unreviewed entries).

Other members. Genes: VHUM_01132 (A0A7D8V290)

Pathway: L-lysine degradation via saccharopine pathway (amino-acid degradation) in Vanrija humicola.
